Protein homeostasis > ubiquitin-proteasome system > ubiquitin-fold protein conjugation > Cullin-based ubiquitylation complexes > CUL4-DDB1 E3 ubiquitin ligase complexes > substrate adaptor activities > COP1-SPA substrate adaptor subcomplex
Panicum hallii, MapMan bin assignment (PLAZA 5.0)

Identifier: 19.2.2.8.3.4.4
Parent bin: Protein homeostasis > ubiquitin-proteasome system > ubiquitin-fold protein conjugation > Cullin-based ubiquitylation complexes > CUL4-DDB1 E3 ubiquitin ligase complexes > substrate adaptor activities
Child terms with annotated genes: Protein homeostasis > ubiquitin-proteasome system > ubiquitin-fold protein conjugation > Cullin-based ubiquitylation complexes > CUL4-DDB1 E3 ubiquitin ligase complexes > substrate adaptor activities > COP1-SPA substrate adaptor subcomplex > component COP1 (1); Protein homeostasis > ubiquitin-proteasome system > ubiquitin-fold protein conjugation > Cullin-based ubiquitylation complexes > CUL4-DDB1 E3 ubiquitin ligase complexes > substrate adaptor activities > COP1-SPA substrate adaptor subcomplex > regulator component SPA (2)

Protein homeostasis > ubiquitin-proteasome system > ubiquitin-fold protein conjugation > Cullin-based ubiquitylation complexes > CUL4-DDB1 E3 ubiquitin ligase complexes > substrate adaptor activities > COP1-SPA substrate adaptor subcomplex > component COP1 (1):
Pahal.1G414200

Protein homeostasis > ubiquitin-proteasome system > ubiquitin-fold protein conjugation > Cullin-based ubiquitylation complexes > CUL4-DDB1 E3 ubiquitin ligase complexes > substrate adaptor activities > COP1-SPA substrate adaptor subcomplex > regulator component SPA (2):
Pahal.5G175100 Pahal.3G174600
